# Nicotinate and nicotinamide metabolism - Sulfitobacter albidus
KEGG pathway sual00760
Organism: Sulfitobacter albidus (Prokaryotes > Bacteria > Alphaproteobacteria > Sulfitobacter)
Genes are placed on KEGG's reference pathway by orthology. The organism may not use every step.
Class: Metabolism > Metabolism of cofactors and vitamins

Reactions:
- Maleic acid <=> Fumarate (R01087, EC 5.2.1.1). Catalysed by maleate isomerase: KDD17_02845.
- Nicotinate D-ribonucleotide <=> Deamino-NAD+. ATP + Nicotinate D-ribonucleotide <=> Diphosphate + Deamino-NAD+ (R03005, EC 2.7.7.18). Catalysed by nicotinate-nucleotide adenylyltransferase: KDD17_00815.
- Deamino-NAD+ => NAD+. ATP + Deamino-NAD+ + Ammonia <=> AMP + Diphosphate + NAD+ (R00189, EC 6.3.1.5). Catalysed by NAD+ synthase: KDD17_00675.
- Succinate semialdehyde => Succinate. Succinate semialdehyde + NAD+ + H2O <=> Succinate + NADH + H+ (R00713, EC 1.2.1.16). Catalysed by succinate-semialdehyde dehydrogenase / glutarate-semialdehyde dehydrogenase: KDD17_16240.
- Succinate semialdehyde => Succinate. Succinate semialdehyde + NADP+ + H2O <=> Succinate + NADPH + H+ (R00714, EC 1.2.1.16, 1.2.1.79). Catalysed by succinate-semialdehyde dehydrogenase / glutarate-semialdehyde dehydrogenase: KDD17_16240.
- Nicotinate D-ribonucleotide <=> Nicotinate. Nicotinate D-ribonucleotide + Diphosphate + ADP + Orthophosphate <=> Nicotinate + 5-Phospho-alpha-D-ribose 1-diphosphate + ATP + H2O + H+ (R01724, EC 6.3.4.21). Catalysed by nicotinate phosphoribosyltransferase: pncB (KDD17_15700).
- Nicotinate D-ribonucleotide => Nicotinate D-ribonucleoside. Nicotinate D-ribonucleotide + H2O <=> Nicotinate D-ribonucleoside + Orthophosphate (R03346, EC 3.1.3.5). Catalysed by 5'/3'-nucleotidase: surE (KDD17_08115); 5'-nucleotidase / UDP-sugar diphosphatase: KDD17_10745.
- Nicotinate D-ribonucleoside <=> Nicotinate. Nicotinate D-ribonucleoside + Orthophosphate <=> Nicotinate + alpha-D-Ribose 1-phosphate + H+ (R02295, EC 2.4.2.1). Catalysed by purine-nucleoside phosphorylase: deoD (KDD17_02220).
- Deamino-NAD+ => Nicotinate D-ribonucleotide. Deamino-NAD+ + H2O <=> AMP + Nicotinate D-ribonucleotide (R03004, EC 3.6.1.9). Catalysed by nucleoside triphosphate diphosphatase: mazG (KDD17_06110).
- Nicotinamide => Nicotinate. Nicotinamide + H2O <=> Nicotinate + Ammonia (R01268, EC 3.5.1.19). Catalysed by nicotinamidase/pyrazinamidase: pncA (KDD17_15690).
- NAD+ => Nicotinamide D-ribonucleotide. NAD+ + H2O <=> AMP + Nicotinamide D-ribonucleotide (R00103, EC 3.6.1.9). Catalysed by nucleoside triphosphate diphosphatase: mazG.
- Nicotinamide D-ribonucleotide <=> NAD+. ATP + Nicotinamide D-ribonucleotide <=> Diphosphate + NAD+ (R00137, EC 2.7.7.18). Catalysed by nicotinate-nucleotide adenylyltransferase: KDD17_00815.
- NAD+ => NADP+. ATP + NAD+ <=> ADP + NADP+ (R00104, EC 2.7.1.23). Catalysed by NAD+ kinase: KDD17_10940.
- NAD+ => Nicotinamide. NAD+ + Histone N6-acetyl-L-lysine + H2O <=> Nicotinamide + Histone-L-lysine + O-Acetyl-ADP-ribose + H+ (R10633, EC 2.3.1.286). Catalysed by NAD-dependent protein deacetylase/lipoamidase: KDD17_02515.
- NAD+ => Nicotinamide. NAD+ + Protein N6-acetyl-L-lysine + H2O <=> Nicotinamide + Protein lysine + O-Acetyl-ADP-ribose + H+ (R10634, EC 2.3.1.286). Catalysed by NAD-dependent protein deacetylase/lipoamidase: KDD17_02515.
- NAD+ <=> NADP+. NADPH + NAD+ + H+ <=> NADP+ + NADH + H+ (R13176, EC 7.1.1.1). Catalysed by proton-translocating NAD(P)+ transhydrogenase subunit alpha: KDD17_08505.
- Nicotinamide D-ribonucleotide => Nicotinate D-ribonucleotide. Nicotinamide D-ribonucleotide + H2O <=> Nicotinate D-ribonucleotide + Ammonia (R02322, EC 3.5.1.42). Catalysed by nicotinamide-nucleotide amidase: KDD17_06520.
- Nicotinamide D-ribonucleotide => Nicotinamide-beta-riboside. Nicotinamide D-ribonucleotide + H2O <=> Nicotinamide-beta-riboside + Orthophosphate (R02323, EC 3.1.3.5). Catalysed by 5'/3'-nucleotidase: surE; 5'-nucleotidase / UDP-sugar diphosphatase: KDD17_10745.
- Nicotinamide-beta-riboside <=> Nicotinamide. Nicotinamide-beta-riboside + Orthophosphate <=> Nicotinamide + alpha-D-Ribose 1-phosphate (R02294, EC 2.4.2.1). Catalysed by purine-nucleoside phosphorylase: deoD.
